MapMan bin: Protein biosynthesis > organelle machinery > plastidial ribosome > large ribosomal subunit proteome > component psPSRP6
Species: Setaria viridis
Database: MapMan bin assignment (PLAZA 5.0)
Identifier: 17.7.2.1.33
Parent bin: Protein biosynthesis > organelle machinery > plastidial ribosome > large ribosomal subunit proteome

Genes assigned to this bin (1):
- LOC117834726 (uncharacterized LOC117834726)
